Transport, extracellular in Tatlockia micdadei ATCC 33218
Subsystem of EMBL GEMs Tatlockia micdadei ATCC 33218, a genome-scale metabolic model of Tatlockia micdadei ATCC 33218. It holds 31 reactions and 14 genes.
The model file names no subsystems; reactions are grouped by the subsystem or pathway that their identifiers have in BiGG, VMH, KEGG or MetaCyc, so a group may be only a fragment of its pathway.

1. Acetoacetate transport via proton symport
   Acetoacetate [extracellular space] + H+ [extracellular space] <-> Acetoacetate [cytosol] + H+ [cytosol]

2. Acetaldehyde reversible transport
   Acetaldehyde [extracellular space] <-> Acetaldehyde [cytosol]
   Genes: none (spontaneous)

3. 2 oxoglutarate reversible transport via symport
   2-Oxoglutarate [extracellular space] + H+ [extracellular space] <-> 2-Oxoglutarate [cytosol] + H+ [cytosol]
   Genes: WP_045100389.1

4. D arabinose reversible transport
   D Arabinose [extracellular space] <-> D Arabinose [cytosol]

5. L arganine reversible transport via proton symport
   L-Arginine [extracellular space] + H+ [extracellular space] -> L-Arginine [cytosol] + H+ [cytosol]
   Genes: WP_045097997.1 or WP_045100597.1

6. Aspartate transport via proton symport (2 H)
   L-Aspartate [extracellular space] + 2 H+ [extracellular space] -> L-Aspartate [cytosol] + 2 H+ [cytosol]
   Genes: WP_052679539.1

7. Butyrate transport via proton symport, reversible
   Butyrate (n-C4:0) [extracellular space] + H+ [extracellular space] <-> Butyrate (n-C4:0) [cytosol] + H+ [cytosol]

8. Benzoate transport (diffusion)
   Benzoate [extracellular space] <-> Benzoate [cytosol]
   Genes: none (spontaneous)

9. Choline transport via proton symport
   Choline [extracellular space] + H+ [extracellular space] <-> Choline [cytosol] + H+ [cytosol]

10. CO2 transporter via diffusion
   CO2 [extracellular space] <-> CO2 [cytosol]
   Genes: none (spontaneous)

11. Ethanolamine transport via diffusion  extracellular
   Ethanolamine [extracellular space] <-> Ethanolamine [cytosol]

12. Fumarate transport via proton symport (2 H)
   Fumarate [extracellular space] + 2 H+ [extracellular space] -> Fumarate [cytosol] + 2 H+ [cytosol]
   Genes: WP_052679539.1

13. H2O transport via diffusion
   H2O [extracellular space] <-> H2O [cytosol]
   Genes: none (spontaneous)

14. H2St
   Hydrogen sulfide [extracellular space] <-> Hydrogen sulfide [cytosol]
   Genes: none (spontaneous)

15. L-idonate transport via proton symport, reversible, EC 3.6.3
   H+ [extracellular space] + L-Idonate [extracellular space] <-> H+ [cytosol] + L-Idonate [cytosol]

16. Potassium reversible transport  via proton symport
   H+ [extracellular space] + Potassium [extracellular space] -> H+ [cytosol] + Potassium [cytosol]
   Genes: WP_045098353.1 or WP_045099419.1 or WP_064102976.1

17. Malate transport via proton symport (2 H)
   2 H+ [extracellular space] + L-Malate [extracellular space] -> 2 H+ [cytosol] + L-Malate [cytosol]
   Genes: WP_052679539.1

18. Methanol diffusion
   Methanol [extracellular space] <-> Methanol [cytosol]

19. Sodium proton antiporter  HNA is 11
   Sodium [cytosol] + H+ [extracellular space] -> H+ [cytosol] + Sodium [extracellular space]
   Genes: WP_045098913.1

20. Ammonia reversible transport
   Ammonium [extracellular space] <-> Ammonium [cytosol]
   Genes: none (spontaneous)

21. NMN permease
   NMN [extracellular space] -> NMN [cytosol]
   Genes: WP_045098902.1

22. NO transport (diffusion)
   Nitric oxide [extracellular space] <-> Nitric oxide [cytosol]

23. O2 transport  diffusion
   O2 [extracellular space] <-> O2 [cytosol]
   Genes: none (spontaneous)

24. Phosphate reversible transport via symport
   H+ [extracellular space] + Phosphate [extracellular space] <-> H+ [cytosol] + Phosphate [cytosol]
   Genes: WP_045097999.1 or WP_045100146.1

25. L proline reversible transport via proton symport
   H+ [extracellular space] + L-Proline [extracellular space] <-> H+ [cytosol] + L-Proline [cytosol]
   Genes: WP_082050763.1

26. Putrescine/ornithine antiporter
   Ornithine [cytosol] + Putrescine [extracellular space] <-> Putrescine [cytosol] + Ornithine [extracellular space]
   Genes: WP_045099629.1

27. Pyridoxine transport via diffusion
   Pyridoxine [extracellular space] <-> Pyridoxine [cytosol]

28. Spermidine transport out via proton antiport
   Spermidine [cytosol] + H+ [extracellular space] -> H+ [cytosol] + Spermidine [extracellular space]
   Genes: WP_045098336.1

29. Succinate transport via proton symport (2 H)
   2 H+ [extracellular space] + Succinate [extracellular space] -> 2 H+ [cytosol] + Succinate [cytosol]
   Genes: WP_052679539.1

30. Succinate transport via proton symport
   H+ [extracellular space] + Succinate [extracellular space] <-> H+ [cytosol] + Succinate [cytosol]
   Genes: WP_045100389.1 or WP_052679539.1

31. L-threonine  via sodium symport
   Sodium [extracellular space] + L-Threonine [extracellular space] -> Sodium [cytosol] + L-Threonine [cytosol]